131111.13 (emmamglass/Bacterial_Pathogens_GENRE_Database): Amino sugar and nucleotide sugar metabolism
Organism: Schaalia turicensis
12 reactions and 11 genes.
The model file names no subsystems; reactions are grouped by the subsystem or pathway that their identifiers have in BiGG, VMH, KEGG or MetaCyc, so a group may be only a fragment of its pathway.
The model names genes by KEGG entries, such as soo:FBF35_04440. These are probably homologs, not this organism's own genes.

1. Protein-N(pai)-phosphohistidine:sugar N(pai)-phosphotransferase (rxn15535_c), EC 2.7.1.69
   N-Acetyl-beta-D-glucosamine + Protein N-pros-phosphohistidine ⇌ N-Acetyl-D-glucosamine 6-phosphate + Protein histidine  (cytosol)
   Genes: soo:FBF35_04440 or avu:BK816_03070

2. N-Acetyl-D-glucosamine-6-phosphate amidohydrolase (rxn01484_c), EC 3.5.1.25
   H2O + N-Acetyl-D-glucosamine 6-phosphate ⇌ Acetate + D-Glucosamine phosphate  (cytosol)
   Genes: tpyo:X956_08095

3. D-Glucosamine-6-Phosphate Aminohydrolase (Ketol Isomerizing) (rxn15061_c), EC 3.5.99.6
   H2O + D-Glucosamine phosphate ⇌ NH3 + 6-O-phosphonato-beta-D-fructofuranose  (cytosol)
   Genes: arca:HC352_01610

4. Phosphoglucosamine Mutase (rxn32450_c), EC 5.4.2.10
   D-Glucosamine phosphate ⇌ D-Glucosamine1-phosphate  (cytosol)
   Genes: soo:FBF35_08580

5. Glucosamine-1-Phosphate N-Acetyltransferase (rxn30020_c), EC 2.3.1.157
   D-Glucosamine1-phosphate + Acetyl-CoA → CoA + H+ + N-Acetyl-D-glucosamine1-phosphate  (cytosol)
   Genes: soo:FBF35_02675

6. Udp-N-Acetylglucosamine Diphosphorylase (rxn30068_c), EC 2.7.7.23
   N-Acetyl-D-glucosamine1-phosphate + UTP ⇌ PPi + UDP-N-acetylglucosamine  (cytosol)
   Genes: soo:FBF35_02675

7. Phosphoenolpyruvate:Udp-N-Acetyl-D-Glucosamine 1-Carboxyvinyl-Transferase (rxn00461_c), EC 2.5.1.7
   UDP-N-acetylglucosamine + Phosphoenolpyruvate → UDP-N-acetylglucosamine enolpyruvate + Phosphate  (cytosol)
   Genes: soo:FBF35_03805

8. UDP-N-acetylmuramate:NADP+ oxidoreductase (rxn02285_c), EC 1.1.1.158, 1.3.1.98
   NADP + UDP-MurNAc ⇌ NADPH + H+ + UDP-N-acetylglucosamine enolpyruvate  (cytosol)
   Genes: amy:ADJ76_06050

9. UDP-N-acetylmuramate:NADP+ oxidoreductase (rxn02284_c), EC 1.1.1.158, 1.3.1.98
   UDP-MurNAc + NAD ⇌ NADH + H+ + UDP-N-acetylglucosamine enolpyruvate  (cytosol)
   Genes: amy:ADJ76_06050

10. UDP-N-acetyl-D-glucosamine:NAD+ 6-oxidoreductase (rxn00298_c), EC 1.1.1.136
   H2O + 2 NAD + UDP-N-acetylglucosamine ⇌ UDP-N-acetyl-D-glucosaminouronate + 2 NADH + 3 H+  (cytosol)
   Genes: ard:AXF14_01665

11. Protein-N(pai)-phosphohistidine:sugar N(pai)-phosphotransferase (rxn15746_c), EC 2.7.1.69
   N-Acetylmuramate + Protein N-pros-phosphohistidine ⇌ 2-acetamido-3-O-[(1R)-1-carboxylatoethyl]-2-deoxy-6-O-phosphonato-beta-D-glucopyranose + Protein histidine  (cytosol)
   Genes: amq:AMETH_4166

12. rxn07474 (rxn07474_c), EC 2.6.1.87, 2.6.1.92
   UDP-L-Ara4O + L-Glutamate ⇌ UDP-L-Ara4N + 2-Oxoglutarate  (cytosol)
   Genes: drs:DEHRE_13200

Genes: soo:FBF35_04440, avu:BK816_03070, tpyo:X956_08095, soo:FBF35_03805, arca:HC352_01610, ard:AXF14_01665, amq:AMETH_4166, drs:DEHRE_13200, soo:FBF35_02675, amy:ADJ76_06050, soo:FBF35_08580